Regulon: Bostr.26527s0471 targets (part 3 of 5)
Species: Boechera stricta
Database: PlantRegMap
Method: promoter scan with the factor's binding motif, no further support

Genes with the motif in their promoter, continued:
Bostr.13671s0219, Bostr.2570s0004, Bostr.10273s0378, Bostr.13671s0224, Bostr.10058s0036, Bostr.26833s0431, Bostr.12302s0142, Bostr.19424s0613, Bostr.0568s0282, Bostr.20055s0099, Bostr.18473s0068, Bostr.26527s0083, Bostr.18351s0177, Bostr.27991s0121, Bostr.15654s0044, Bostr.0568s0180, Bostr.25463s0355, Bostr.3148s0122, Bostr.13208s0021, Bostr.7867s0438, Bostr.19424s1043, Bostr.20129s0293, Bostr.13671s0169, Bostr.15697s0235, Bostr.28625s0244,
Bostr.3288s0004, Bostr.27895s0122, Bostr.9741s0004, Bostr.7867s0963, Bostr.19424s0626, Bostr.2570s0049, Bostr.10273s0411, Bostr.13404s0065, Bostr.7903s0021, Bostr.25219s0421, Bostr.29223s0095, Bostr.4825s0014, Bostr.15860s0007, Bostr.25542s0046, Bostr.22252s0117, Bostr.3148s0193, Bostr.23794s0354, Bostr.19427s0050, Bostr.14419s0027, Bostr.8169s0025, Bostr.3640s0028, Bostr.26959s0323, Bostr.25219s0202, Bostr.26833s0459, Bostr.15774s0308,
Bostr.7867s1158, Bostr.1460s0116, Bostr.12659s0067, Bostr.22252s0095, Bostr.0568s0021, Bostr.25463s0144, Bostr.3148s0135, Bostr.22252s0167, Bostr.25219s0526, Bostr.26326s0052, Bostr.19424s1052, Bostr.22252s0349, Bostr.7867s1042, Bostr.18351s0019, Bostr.10689s0068, Bostr.25219s0282, Bostr.1774s0019, Bostr.15697s0129, Bostr.7903s0166, Bostr.12659s0276, Bostr.6864s0184, Bostr.18351s0417, Bostr.18473s0372, Bostr.7903s0057, Bostr.9686s0012,
Bostr.7200s0177, Bostr.13129s0003, Bostr.7867s0727, Bostr.26833s0279, Bostr.12659s0042, Bostr.2618s0035, Bostr.10040s0306, Bostr.30275s0325, Bostr.22157s0018, Bostr.7903s0157, Bostr.18351s0182, Bostr.0568s0564, Bostr.25219s0237, Bostr.13083s0064, Bostr.18473s0063, Bostr.27991s0147, Bostr.23794s0117, Bostr.13158s0183, Bostr.10040s0135, Bostr.20129s0254, Bostr.11793s0095, Bostr.26833s0840, Bostr.0597s0178, Bostr.15774s0268, Bostr.23794s0789,
Bostr.10064s0022, Bostr.26833s0397, Bostr.23997s0004, Bostr.18351s0051, Bostr.4824s0072, Bostr.26833s0118, Bostr.13158s0016, Bostr.20910s0008, Bostr.6758s0032, Bostr.6251s0140, Bostr.13404s0024, Bostr.13158s0012, Bostr.3279s0004, Bostr.18351s0190, Bostr.26833s0878, Bostr.19424s0128, Bostr.0556s0233, Bostr.3640s0037, Bostr.15697s0191, Bostr.25463s0278, Bostr.0556s0774, Bostr.7867s0683, Bostr.25219s0409, Bostr.8819s0027, Bostr.23794s0521,
Bostr.13083s0004, Bostr.0597s0147, Bostr.0556s0282, Bostr.19424s1022, Bostr.26959s0041, Bostr.26527s0311, Bostr.25993s0492, Bostr.10199s0062, Bostr.26833s0130, Bostr.0568s0031, Bostr.12659s0360, Bostr.6864s0009, Bostr.12659s0045, Bostr.26675s0102, Bostr.11793s0107, Bostr.3148s0170, Bostr.25542s0226, Bostr.15697s0238, Bostr.29223s0149, Bostr.3148s0214, Bostr.15697s0248, Bostr.19424s1101, Bostr.26833s0679, Bostr.13671s0004, Bostr.2983s0217,
Bostr.23794s0418, Bostr.18351s0313, Bostr.0568s0352, Bostr.20129s0522, Bostr.17016s0013, Bostr.28625s0109, Bostr.23794s0551, Bostr.2128s0129, Bostr.19424s0612, Bostr.2570s0163, Bostr.0597s0057, Bostr.10040s0216, Bostr.2902s0189, Bostr.7128s0258, Bostr.21132s0003, Bostr.23794s0262, Bostr.7128s0580, Bostr.6773s0008, Bostr.29827s0128, Bostr.30275s0168, Bostr.7200s0062, Bostr.7867s0282, Bostr.3751s0019, Bostr.22252s0166, Bostr.15697s0110,
Bostr.26326s0067, Bostr.11568s0019, Bostr.13671s0319, Bostr.25463s0417, Bostr.5763s0002, Bostr.10040s0205, Bostr.7867s1369, Bostr.26833s0879, Bostr.23794s0734, Bostr.7867s0529, Bostr.25219s0347, Bostr.25219s0363, Bostr.3288s0195, Bostr.0568s0025, Bostr.29044s0034, Bostr.20505s0139, Bostr.7867s1573, Bostr.7128s0238, Bostr.15697s0230, Bostr.19424s1003, Bostr.30275s0154, Bostr.26675s0024, Bostr.7867s0730, Bostr.7522s0001, Bostr.18351s0281,
Bostr.19424s0555, Bostr.21942s0009, Bostr.14419s0047, Bostr.25219s0090, Bostr.13129s0442, Bostr.26833s0963, Bostr.13671s0215, Bostr.10689s0131, Bostr.13175s0016, Bostr.29827s0108, Bostr.23794s0772, Bostr.7867s0076, Bostr.29514s0025, Bostr.0556s0096, Bostr.26833s0246, Bostr.15697s0141, Bostr.5224s0004, Bostr.25542s0088, Bostr.18351s0398, Bostr.7200s0128, Bostr.0697s0042, Bostr.19424s1140, Bostr.2570s0054, Bostr.19427s0037, Bostr.23794s0823,
Bostr.8819s0011, Bostr.29827s0077, Bostr.10273s0260, Bostr.6251s0048, Bostr.0597s0167, Bostr.20129s0362, Bostr.25494s0014, Bostr.15774s0318, Bostr.7867s0924, Bostr.3288s0114, Bostr.20129s0073, Bostr.20129s0046, Bostr.18351s0209, Bostr.13129s0006, Bostr.22157s0171, Bostr.10199s0104, Bostr.3288s0033, Bostr.2902s0006, Bostr.25542s0192, Bostr.25494s0035, Bostr.23794s0670, Bostr.3640s0080, Bostr.7867s0954, Bostr.25463s0362, Bostr.19424s0304,
Bostr.0556s0696, Bostr.13158s0290, Bostr.0697s0015, Bostr.0597s0146, Bostr.18473s0133, Bostr.13129s0147, Bostr.0556s0762, Bostr.0556s0761, Bostr.18473s0174, Bostr.24513s0060, Bostr.7200s0110, Bostr.22252s0359, Bostr.5022s0050, Bostr.7128s0009, Bostr.7867s0099, Bostr.30275s0403, Bostr.29344s0015, Bostr.3288s0063, Bostr.26675s0138, Bostr.7867s1039, Bostr.11793s0058, Bostr.7903s0150, Bostr.25463s0238, Bostr.7867s0791, Bostr.25219s0379,
Bostr.29827s0043, Bostr.10689s0114, Bostr.26833s0763, Bostr.0124s0046, Bostr.2983s0125, Bostr.19424s0739, Bostr.9600s0002, Bostr.25993s0469, Bostr.25993s0549, Bostr.15774s0325, Bostr.7867s0560, Bostr.26527s0342, Bostr.2902s0131, Bostr.21554s0013, Bostr.20129s0422, Bostr.20505s0033, Bostr.22157s0056, Bostr.13671s0226, Bostr.10689s0108, Bostr.25219s0058, Bostr.12302s0013, Bostr.5763s0001, Bostr.6758s0067, Bostr.26527s0019, Bostr.29044s0031,
Bostr.13158s0010, Bostr.15774s0121, Bostr.12302s0097, Bostr.13404s0056, Bostr.3288s0164, Bostr.2570s0079, Bostr.26959s0175, Bostr.5325s0064, Bostr.28625s0025, Bostr.26527s0269, Bostr.13129s0265, Bostr.7128s0181, Bostr.30275s0441, Bostr.7867s0064, Bostr.2902s0393, Bostr.0124s0070, Bostr.1460s0169, Bostr.15697s0010, Bostr.30275s0120, Bostr.0697s0017, Bostr.19424s0927, Bostr.19424s0038, Bostr.2128s0100, Bostr.16335s0003, Bostr.3288s0117,
Bostr.27991s0222, Bostr.2570s0131, Bostr.7128s0187, Bostr.1460s0102, Bostr.26833s0696, Bostr.7128s0668, Bostr.19427s0016, Bostr.16335s0059, Bostr.13158s0245, Bostr.0556s0721, Bostr.25219s0322, Bostr.5022s0066, Bostr.26833s0063, Bostr.3877s0042, Bostr.2570s0068, Bostr.22252s0199, Bostr.30275s0294, Bostr.0597s0207, Bostr.2902s0382, Bostr.25993s0454, Bostr.23794s0619, Bostr.23794s0854, Bostr.11793s0097, Bostr.29223s0074, Bostr.3640s0161,
Bostr.19424s0644, Bostr.22252s0332, Bostr.0597s0046, Bostr.25219s0339, Bostr.18473s0083, Bostr.30275s0115, Bostr.5763s0040, Bostr.23794s0345, Bostr.7200s0005, Bostr.15654s0004, Bostr.26675s0084, Bostr.0568s0362, Bostr.6864s0255, Bostr.19046s0010, Bostr.26833s0670, Bostr.25463s0039, Bostr.15697s0003, Bostr.18473s0146, Bostr.23794s0080, Bostr.7365s0040, Bostr.0556s0744, Bostr.25542s0241, Bostr.7128s0302, Bostr.24340s0004, Bostr.7867s1439,
Bostr.26833s0187, Bostr.2570s0245, Bostr.25542s0163, Bostr.0556s0678, Bostr.0556s0045, Bostr.28243s0012, Bostr.30275s0439, Bostr.12722s0040, Bostr.0556s0430, Bostr.2618s0045, Bostr.7128s0132, Bostr.16335s0050, Bostr.15697s0162, Bostr.12659s0075, Bostr.7867s1136, Bostr.2570s0333, Bostr.26675s0231, Bostr.23794s0344, Bostr.2570s0253, Bostr.0568s0259, Bostr.19424s1026, Bostr.29827s0023, Bostr.15697s0039, Bostr.1025s0002, Bostr.0124s0077,
Bostr.27895s0001, Bostr.7128s0348, Bostr.5022s0081, Bostr.2199s0003, Bostr.0568s0452, Bostr.12659s0108, Bostr.25542s0180, Bostr.10273s0117, Bostr.5325s0134, Bostr.26959s0272, Bostr.23794s0330, Bostr.3288s0001, Bostr.13208s0050, Bostr.19424s0325, Bostr.2902s0110, Bostr.20129s0002, Bostr.15697s0076, Bostr.29223s0102, Bostr.7128s0390, Bostr.3640s0179, Bostr.26833s0574, Bostr.16335s0056, Bostr.0597s0067, Bostr.12659s0427, Bostr.30275s0472,
Bostr.7200s0134, Bostr.15697s0315, Bostr.7867s1477, Bostr.28794s0034, Bostr.7128s0415, Bostr.20505s0165, Bostr.26675s0096, Bostr.26833s0694, Bostr.25219s0493, Bostr.25463s0259, Bostr.25993s0154, Bostr.10273s0216, Bostr.21132s0010, Bostr.3148s0198, Bostr.7305s0063, Bostr.3359s0017, Bostr.26959s0229, Bostr.7867s1493, Bostr.22157s0002, Bostr.19424s1105, Bostr.0556s0154, Bostr.27895s0030, Bostr.10689s0039, Bostr.26833s0909, Bostr.28625s0049,
Bostr.0568s0219, Bostr.29505s0026, Bostr.7867s0874, Bostr.4824s0042, Bostr.9741s0010, Bostr.23794s0726, Bostr.25463s0339, Bostr.0597s0077, Bostr.15697s0107, Bostr.0568s0491, Bostr.26959s0139, Bostr.13671s0222, Bostr.2128s0169, Bostr.0597s0054, Bostr.3288s0014, Bostr.23794s0834, Bostr.18351s0362, Bostr.13158s0214, Bostr.0568s0274, Bostr.20129s0241, Bostr.26527s0149, Bostr.2570s0200, Bostr.2199s0021, Bostr.13158s0027, Bostr.8819s0078,
Bostr.7903s0101, Bostr.16335s0084, Bostr.13129s0494, Bostr.10273s0327, Bostr.0697s0068, Bostr.20505s0017, Bostr.25219s0535, Bostr.10040s0296, Bostr.1460s0087, Bostr.29044s0019, Bostr.13175s0076, Bostr.7867s0882, Bostr.10040s0294, Bostr.3148s0154, Bostr.3148s0179, Bostr.28625s0317, Bostr.7867s0790, Bostr.18473s0024, Bostr.13671s0295, Bostr.10040s0280, Bostr.13129s0156, Bostr.15697s0471, Bostr.5022s0029, Bostr.20055s0052, Bostr.12302s0132,
Bostr.13175s0032, Bostr.26959s0170, Bostr.25463s0424, Bostr.13158s0148, Bostr.29223s0150, Bostr.16335s0066, Bostr.27991s0161, Bostr.2902s0171, Bostr.30275s0475, Bostr.13158s0046, Bostr.13158s0022, Bostr.7867s1307, Bostr.14419s0033, Bostr.7867s0696, Bostr.7867s0831, Bostr.26833s0355, Bostr.12659s0123, Bostr.12659s0104, Bostr.25463s0191, Bostr.13129s0388, Bostr.0556s0104, Bostr.0124s0008, Bostr.13158s0265, Bostr.23794s0715, Bostr.25463s0107,
Bostr.5224s0017, Bostr.13671s0262, Bostr.7128s0337, Bostr.13671s0490, Bostr.19424s1079, Bostr.27991s0070, Bostr.13404s0061, Bostr.26833s0376, Bostr.26527s0210, Bostr.26675s0113, Bostr.0556s0370, Bostr.15774s0032, Bostr.26527s0439, Bostr.27895s0025, Bostr.13129s0221, Bostr.18351s0400, Bostr.7867s0304, Bostr.20129s0357, Bostr.10273s0301, Bostr.10273s0425, Bostr.7867s0644, Bostr.2021s0072, Bostr.19424s0620, Bostr.28625s0148, Bostr.10040s0043,
Bostr.28625s0306, Bostr.18351s0307, Bostr.2902s0145, Bostr.13158s0020, Bostr.20903s0181, Bostr.7128s0710, Bostr.28625s0087, Bostr.22252s0305, Bostr.20129s0234, Bostr.7867s1019, Bostr.10273s0256, Bostr.18473s0016, Bostr.6773s0002, Bostr.15774s0068, Bostr.0556s0099, Bostr.0697s0099, Bostr.15697s0437, Bostr.26675s0257, Bostr.0568s0299, Bostr.25463s0072, Bostr.13671s0301, Bostr.20129s0070, Bostr.3148s0047, Bostr.30275s0450, Bostr.13130s0001,
Bostr.5325s0136, Bostr.6864s0096, Bostr.10689s0051, Bostr.2570s0045, Bostr.22157s0050, Bostr.0568s0130, Bostr.3148s0210, Bostr.25570s0025, Bostr.30275s0011, Bostr.25993s0076, Bostr.15697s0181, Bostr.30275s0442, Bostr.26833s0155, Bostr.0568s0133, Bostr.26527s0028, Bostr.22157s0046, Bostr.26833s0135, Bostr.12659s0410, Bostr.19424s0226, Bostr.17016s0017, Bostr.10273s0105, Bostr.7867s0330, Bostr.7867s1621, Bostr.26959s0002, Bostr.6251s0053,
Bostr.23794s0802, Bostr.19424s0392, Bostr.2902s0049, Bostr.23794s0567, Bostr.25219s0540, Bostr.29223s0101, Bostr.22252s0033, Bostr.20129s0169, Bostr.13129s0211, Bostr.25463s0353, Bostr.23794s0108, Bostr.10273s0367, Bostr.2021s0045, Bostr.7867s1441, Bostr.29505s0005, Bostr.20129s0506, Bostr.9345s0031, Bostr.26527s0438, Bostr.2902s0216, Bostr.25993s0595, Bostr.13129s0186, Bostr.26527s0142, Bostr.24513s0214, Bostr.13158s0118, Bostr.2199s0048,
Bostr.3288s0121, Bostr.8968s0001, Bostr.20903s0098, Bostr.13129s0093, Bostr.27991s0048, Bostr.26675s0350, Bostr.10040s0341, Bostr.27991s0086, Bostr.13158s0284, Bostr.18351s0026, Bostr.25993s0434, Bostr.14419s0043, Bostr.30275s0232, Bostr.25463s0230, Bostr.24513s0094, Bostr.0568s0565, Bostr.26833s0363, Bostr.7867s0904, Bostr.22252s0343, Bostr.6864s0236, Bostr.25993s0214, Bostr.26675s0055, Bostr.22157s0036, Bostr.20505s0021, Bostr.1040s0054,
Bostr.9345s0051, Bostr.25993s0230, Bostr.20903s0095, Bostr.0568s0383, Bostr.16335s0054, Bostr.25542s0194, Bostr.1460s0123, Bostr.7200s0081, Bostr.0124s0131, Bostr.19424s1053, Bostr.7867s1625, Bostr.15374s0008, Bostr.16335s0001, Bostr.13129s0166, Bostr.22252s0034, Bostr.23794s0747, Bostr.13129s0196, Bostr.7867s0154, Bostr.18473s0308, Bostr.13671s0087, Bostr.23794s0282, Bostr.19424s0090, Bostr.16335s0024, Bostr.0556s0654, Bostr.10199s0026,
Bostr.0568s0166, Bostr.15774s0334, Bostr.26833s0682, Bostr.4824s0041, Bostr.25542s0184, Bostr.20055s0103, Bostr.13671s0287, Bostr.6758s0020, Bostr.18473s0075, Bostr.3148s0143, Bostr.25463s0231, Bostr.2128s0054, Bostr.7903s0172, Bostr.30275s0056, Bostr.26833s0043, Bostr.15894s0001, Bostr.28625s0031, Bostr.0556s0609, Bostr.26675s0356, Bostr.19046s0031, Bostr.3148s0095, Bostr.7305s0071, Bostr.26959s0217, Bostr.13208s0006, Bostr.2392s0037,
Bostr.13671s0088, Bostr.7867s0444, Bostr.3640s0115, Bostr.7867s0723, Bostr.3877s0033, Bostr.20129s0420, Bostr.5022s0058, Bostr.19424s0465, Bostr.15774s0196, Bostr.24513s0187, Bostr.15774s0009, Bostr.26833s0520, Bostr.21554s0008, Bostr.28625s0100, Bostr.2392s0034, Bostr.7903s0155, Bostr.9638s0003, Bostr.22157s0162, Bostr.18473s0301, Bostr.26959s0385, Bostr.18473s0022, Bostr.25219s0116, Bostr.25542s0105, Bostr.29827s0254, Bostr.15774s0205,
Bostr.27991s0018, Bostr.19427s0023, Bostr.13129s0165, Bostr.0597s0070, Bostr.12302s0085, Bostr.9345s0041, Bostr.7128s0017, Bostr.19424s0673, Bostr.3288s0026, Bostr.2021s0093, Bostr.0568s0529, Bostr.25375s0026, Bostr.23794s0440, Bostr.3640s0162, Bostr.0556s0203, Bostr.0568s0530, Bostr.25993s0568, Bostr.19427s0039, Bostr.24399s0018, Bostr.10273s0409, Bostr.17584s0011, Bostr.23794s0514, Bostr.6864s0235, Bostr.20129s0012, Bostr.22252s0149,
Bostr.13404s0057, Bostr.19424s0469, Bostr.26527s0448, Bostr.24399s0028, Bostr.10689s0082, Bostr.13158s0274, Bostr.5342s0012, Bostr.23794s0063, Bostr.3751s0043, Bostr.7128s0379, Bostr.7903s0103, Bostr.25542s0069, Bostr.27991s0220, Bostr.24513s0132, Bostr.25219s0189, Bostr.29505s0020, Bostr.7867s1260, Bostr.7305s0034, Bostr.19424s1054, Bostr.11568s0017, Bostr.26675s0437, Bostr.19424s0853, Bostr.25463s0216, Bostr.24513s0215, Bostr.0556s0718,
Bostr.24513s0047, Bostr.7867s0443, Bostr.30275s0270, Bostr.30275s0414, Bostr.26527s0264, Bostr.28625s0194, Bostr.7128s0146, Bostr.13671s0407, Bostr.25993s0369, Bostr.20129s0195, Bostr.7903s0165, Bostr.7867s1595, Bostr.3877s0032, Bostr.0124s0002, Bostr.20055s0066, Bostr.12302s0140, Bostr.25993s0205, Bostr.23794s0094, Bostr.8819s0185, Bostr.26833s0673, Bostr.15774s0105, Bostr.20055s0008, Bostr.7867s1442, Bostr.6251s0045, Bostr.7867s0952,
Bostr.5022s0064, Bostr.22252s0161, Bostr.19424s0672, Bostr.2983s0189, Bostr.27895s0160, Bostr.2902s0288, Bostr.20129s0313, Bostr.13158s0233, Bostr.3148s0182, Bostr.18473s0367, Bostr.9638s0103, Bostr.10273s0039, Bostr.15697s0025, Bostr.15697s0133, Bostr.20903s0049, Bostr.26326s0023, Bostr.0597s0114, Bostr.13158s0196, Bostr.26833s0168, Bostr.0568s0317, Bostr.25993s0186, Bostr.23794s0114, Bostr.26527s0387, Bostr.15774s0236, Bostr.15697s0359,
Bostr.2618s0036, Bostr.18473s0332, Bostr.2983s0214, Bostr.1601s0004, Bostr.11793s0131, Bostr.29827s0045, Bostr.12302s0109, Bostr.25993s0533, Bostr.5763s0078, Bostr.2199s0005, Bostr.20129s0090, Bostr.26833s0628, Bostr.29827s0252, Bostr.13671s0173, Bostr.26833s0314, Bostr.25849s0019, Bostr.2392s0046, Bostr.5022s0023, Bostr.7867s1123, Bostr.4824s0055, Bostr.13671s0329, Bostr.1040s0049, Bostr.13158s0301, Bostr.26833s0753, Bostr.2902s0069,
Bostr.2902s0364, Bostr.19046s0018, Bostr.0556s0007, Bostr.16335s0041, Bostr.10040s0197, Bostr.9017s0009, Bostr.7867s0169, Bostr.12659s0284, Bostr.29344s0018, Bostr.3288s0120, Bostr.7128s0410, Bostr.2618s0054, Bostr.12659s0212, Bostr.30275s0479, Bostr.25993s0061, Bostr.23794s0491, Bostr.13129s0306, Bostr.5325s0052, Bostr.3148s0241, Bostr.24340s0014, Bostr.19424s0679, Bostr.10199s0024, Bostr.19424s1103, Bostr.26675s0249, Bostr.20129s0400,
Bostr.7903s0008, Bostr.26527s0463, Bostr.13129s0479, Bostr.2570s0252, Bostr.7867s0041, Bostr.19424s0290, Bostr.3359s0053, Bostr.7128s0100, Bostr.7867s1186, Bostr.20055s0063, Bostr.6864s0038, Bostr.10040s0079, Bostr.29246s0009, Bostr.13158s0325, Bostr.13671s0203, Bostr.18473s0211, Bostr.25219s0494, Bostr.28574s0001, Bostr.19424s0262, Bostr.11214s0001, Bostr.29223s0107, Bostr.1460s0094, Bostr.3288s0110, Bostr.26675s0412, Bostr.13158s0347,
Bostr.7867s0931, Bostr.7128s0400, Bostr.20505s0029, Bostr.25993s0463, Bostr.23794s0439, Bostr.22252s0107, Bostr.20055s0029, Bostr.6251s0127, Bostr.20129s0509, Bostr.25570s0021, Bostr.26833s0247, Bostr.20505s0005, Bostr.29505s0012, Bostr.11488s0006, Bostr.26959s0372, Bostr.2983s0147, Bostr.5763s0045, Bostr.20505s0143, Bostr.29827s0203, Bostr.2570s0044, Bostr.24513s0184, Bostr.2021s0080, Bostr.13129s0446, Bostr.20129s0202, Bostr.19424s0197,
Bostr.25993s0295, Bostr.13129s0417, Bostr.7903s0051, Bostr.26833s0179, Bostr.25219s0262, Bostr.10273s0460, Bostr.29223s0204, Bostr.26675s0247, Bostr.20129s0401, Bostr.13671s0367, Bostr.7867s1444, Bostr.25219s0377, Bostr.20903s0035, Bostr.7200s0009, Bostr.15697s0408, Bostr.7903s0149, Bostr.13158s0246, Bostr.13671s0223, Bostr.0568s0320, Bostr.26527s0058, Bostr.30275s0244, Bostr.29223s0158, Bostr.13129s0333, Bostr.0568s0278, Bostr.29827s0027,
Bostr.0556s0533, Bostr.7903s0145, Bostr.26833s0514, Bostr.20903s0029, Bostr.13158s0342, Bostr.2902s0059, Bostr.26527s0221, Bostr.30275s0206, Bostr.18473s0137, Bostr.7867s0379, Bostr.25993s0096, Bostr.7867s1513, Bostr.20903s0056, Bostr.10273s0063, Bostr.26959s0237, Bostr.30057s0074, Bostr.26959s0396, Bostr.25993s0442, Bostr.10273s0102, Bostr.0556s0344, Bostr.13083s0055, Bostr.0556s0024, Bostr.12659s0395, Bostr.23794s0601, Bostr.20129s0528,
Bostr.29268s0006, Bostr.26833s0337, Bostr.13129s0303, Bostr.12659s0090, Bostr.22252s0259, Bostr.20903s0077, Bostr.6251s0110, Bostr.25993s0529, Bostr.26959s0222, Bostr.0697s0066, Bostr.23794s0395, Bostr.19424s0300, Bostr.30057s0090, Bostr.7903s0006, Bostr.15697s0250, Bostr.19424s1036, Bostr.9638s0069, Bostr.2021s0075, Bostr.19424s0268, Bostr.30057s0073, Bostr.12468s0001, Bostr.0597s0155, Bostr.22157s0026, Bostr.7128s0268, Bostr.9638s0120,
Bostr.8819s0190, Bostr.0697s0028, Bostr.7305s0082, Bostr.26833s0734, Bostr.19424s0457, Bostr.7128s0051, Bostr.16335s0052, Bostr.26675s0035, Bostr.30057s0012, Bostr.15412s0001, Bostr.7867s1244, Bostr.26833s0901, Bostr.29044s0007, Bostr.0124s0103, Bostr.26675s0304, Bostr.25542s0191, Bostr.13404s0042, Bostr.21554s0015, Bostr.26833s0554, Bostr.13671s0049, Bostr.20055s0104, Bostr.15697s0245, Bostr.19424s0920, Bostr.7867s1470, Bostr.15697s0389,
Bostr.7867s0051, Bostr.3288s0118, Bostr.13671s0148, Bostr.10040s0091, Bostr.26527s0446, Bostr.19424s0929, Bostr.0568s0255, Bostr.25219s0166, Bostr.25542s0169, Bostr.2570s0128, Bostr.25219s0325, Bostr.0597s0019, Bostr.5325s0082, Bostr.18351s0179, Bostr.25219s0467, Bostr.29827s0195, Bostr.21942s0011, Bostr.7867s1101, Bostr.13129s0191, Bostr.18473s0321, Bostr.29044s0071, Bostr.5763s0017, Bostr.20903s0124, Bostr.5325s0128, Bostr.2570s0170,
Bostr.13129s0215, Bostr.27991s0187, Bostr.26527s0349, Bostr.25993s0376, Bostr.7128s0237, Bostr.28625s0193, Bostr.29827s0069, Bostr.6020s0001, Bostr.18473s0270, Bostr.14419s0012, Bostr.7128s0013, Bostr.3053s0014, Bostr.18351s0333, Bostr.13083s0003, Bostr.12659s0096, Bostr.3288s0035, Bostr.7867s1058, Bostr.10040s0342, Bostr.7200s0053, Bostr.10273s0261, Bostr.7867s0551, Bostr.0556s0359, Bostr.0556s0442, Bostr.26833s0671, Bostr.15697s0204,
Bostr.3742s0001, Bostr.0597s0006, Bostr.5022s0057, Bostr.20055s0087, Bostr.0597s0120, Bostr.25993s0430, Bostr.12645s0027, Bostr.7867s0999, Bostr.6251s0070, Bostr.25219s0515, Bostr.25993s0234, Bostr.20505s0175, Bostr.15654s0040, Bostr.18473s0299, Bostr.23794s0226, Bostr.2983s0063, Bostr.6251s0082, Bostr.7867s1170, Bostr.25993s0011, Bostr.20505s0066, Bostr.13158s0306, Bostr.9600s0026, Bostr.7305s0051, Bostr.0568s0409, Bostr.0568s0244,
Bostr.3148s0273, Bostr.7200s0176, Bostr.27991s0010, Bostr.18473s0199, Bostr.30275s0010, Bostr.0556s0152, Bostr.0568s0240, Bostr.0568s0533, Bostr.0568s0408, Bostr.20129s0021, Bostr.26833s0034, Bostr.9741s0014, Bostr.13671s0058, Bostr.25849s0007, Bostr.7903s0094, Bostr.25219s0361, Bostr.26833s0462, Bostr.4575s0001, Bostr.7128s0029, Bostr.1460s0063, Bostr.19424s0308, Bostr.28625s0205, Bostr.8169s0028, Bostr.3288s0199, Bostr.5325s0080,
Bostr.0556s0190, Bostr.19424s1038, Bostr.13158s0157, Bostr.0556s0474, Bostr.13553s0006, Bostr.6864s0107, Bostr.7867s0486, Bostr.15697s0427, Bostr.3279s0037, Bostr.24513s0144, Bostr.26675s0320, Bostr.0568s0088, Bostr.30275s0476, Bostr.13671s0170, Bostr.23794s0871, Bostr.6864s0190, Bostr.9638s0056, Bostr.25375s0037, Bostr.13671s0427, Bostr.15697s0036, Bostr.15697s0031, Bostr.22252s0362, Bostr.6864s0166, Bostr.2570s0314, Bostr.15697s0165,
Bostr.13175s0085, Bostr.10199s0119, Bostr.19427s0057, Bostr.25463s0044, Bostr.29827s0132, Bostr.19424s0126, Bostr.13158s0314, Bostr.7867s1343, Bostr.10058s0053, Bostr.26527s0174, Bostr.10273s0333, Bostr.20129s0510, Bostr.4824s0024, Bostr.9638s0053, Bostr.15774s0264, Bostr.24513s0045, Bostr.13671s0063, Bostr.19424s0138, Bostr.20903s0161, Bostr.7867s0922, Bostr.3640s0004, Bostr.0556s0186, Bostr.13671s0475, Bostr.23794s0238, Bostr.3148s0250,
Bostr.23794s0675, Bostr.8169s0059, Bostr.11793s0118, Bostr.18473s0329, Bostr.19424s0060, Bostr.10199s0159, Bostr.7200s0107, Bostr.14547s0007, Bostr.20129s0150, Bostr.26833s0950, Bostr.20129s0418, Bostr.2199s0028, Bostr.15697s0364, Bostr.28243s0053, Bostr.7200s0153, Bostr.27991s0155, Bostr.10273s0325, Bostr.26833s0795, Bostr.29505s0034, Bostr.4824s0040, Bostr.13158s0332, Bostr.2392s0058, Bostr.7128s0536, Bostr.0568s0563, Bostr.16074s0001,
Bostr.3359s0011, Bostr.3148s0126, Bostr.30275s0103, Bostr.23794s0219, Bostr.14881s0004, Bostr.0568s0061, Bostr.26959s0135, Bostr.21554s0018, Bostr.2983s0149, Bostr.2570s0213, Bostr.22157s0075, Bostr.7867s1050, Bostr.2618s0046, Bostr.30275s0113, Bostr.10058s0026, Bostr.7867s1323, Bostr.7867s1548, Bostr.3148s0037, Bostr.7128s0327, Bostr.18473s0386, Bostr.0597s0176, Bostr.10089s0020, Bostr.26833s0603, Bostr.20129s0242, Bostr.19424s0239,
Bostr.2983s0064, Bostr.19424s0181, Bostr.2900s0001, Bostr.10689s0132, Bostr.30275s0085, Bostr.26527s0105, Bostr.15697s0228, Bostr.12659s0230, Bostr.9017s0004, Bostr.0556s0630, Bostr.7305s0045, Bostr.15654s0023, Bostr.15697s0344, Bostr.19983s0001, Bostr.25463s0400, Bostr.15697s0157, Bostr.29223s0068, Bostr.5022s0128, Bostr.10689s0074, Bostr.15774s0186, Bostr.29827s0028, Bostr.26527s0099, Bostr.7867s0970, Bostr.0568s0076, Bostr.0556s0327,
Bostr.25993s0527, Bostr.15654s0097, Bostr.13129s0117, Bostr.8169s0003, Bostr.26959s0205, Bostr.19424s1159, Bostr.2618s0049, Bostr.7867s0960, Bostr.18351s0039, Bostr.21424s0001, Bostr.13158s0103, Bostr.15774s0178, Bostr.10040s0037, Bostr.0556s0229, Bostr.26833s0219, Bostr.3359s0181, Bostr.20055s0030, Bostr.26527s0154, Bostr.7867s1117, Bostr.3288s0067, Bostr.26527s0282, Bostr.23794s0178, Bostr.2570s0035, Bostr.24399s0037, Bostr.2983s0163,
Bostr.18351s0404, Bostr.2570s0182, Bostr.25993s0172, Bostr.27895s0097, Bostr.25993s0039, Bostr.6864s0037, Bostr.25219s0455, Bostr.13671s0125, Bostr.15374s0004, Bostr.23794s0503, Bostr.7903s0059, Bostr.7867s1297, Bostr.1040s0003, Bostr.5022s0044, Bostr.1460s0033, Bostr.27991s0137, Bostr.7867s0104, Bostr.8819s0094, Bostr.23794s0638, Bostr.19424s1160, Bostr.7867s0338, Bostr.18473s0110, Bostr.29827s0226, Bostr.30275s0072, Bostr.3359s0173,
Bostr.29223s0210, Bostr.29514s0008, Bostr.0568s0571, Bostr.13671s0352, Bostr.3148s0085, Bostr.13129s0488, Bostr.24513s0221, Bostr.29044s0052, Bostr.1460s0200, Bostr.10040s0083, Bostr.12302s0015, Bostr.5022s0042, Bostr.10064s0038, Bostr.11568s0052, Bostr.15697s0462, Bostr.12659s0116, Bostr.24145s0001, Bostr.0556s0657, Bostr.0568s0402, Bostr.12659s0335, Bostr.10040s0009, Bostr.26833s0126, Bostr.26527s0078, Bostr.13129s0346, Bostr.13671s0268,
Bostr.26833s0258, Bostr.7867s0921, Bostr.10040s0321, Bostr.4825s0005, Bostr.2902s0060, Bostr.0556s0314, Bostr.30275s0483, Bostr.18351s0303, Bostr.25463s0289, Bostr.15697s0195, Bostr.7200s0118, Bostr.7128s0104, Bostr.26833s0332, Bostr.3359s0084, Bostr.3640s0021, Bostr.19424s0068, Bostr.4824s0052, Bostr.23794s0137, Bostr.30287s0001, Bostr.26527s0051, Bostr.13129s0124, Bostr.6251s0091, Bostr.18351s0250, Bostr.3148s0235, Bostr.25993s0483,
Bostr.26527s0402, Bostr.29827s0270, Bostr.7128s0516, Bostr.18473s0091, Bostr.29044s0097, Bostr.0597s0082, Bostr.23794s0672, Bostr.0597s0066, Bostr.25993s0259, Bostr.13129s0445, Bostr.0556s0634, Bostr.1460s0049, Bostr.7867s0375, Bostr.7128s0647, Bostr.5022s0017, Bostr.12659s0125, Bostr.1460s0185, Bostr.19424s1135, Bostr.26833s0726, Bostr.7128s0308, Bostr.25993s0053, Bostr.26833s0716, Bostr.1460s0216, Bostr.0556s0624, Bostr.1460s0193,
Bostr.11568s0023, Bostr.13671s0336, Bostr.2983s0023, Bostr.26959s0223, Bostr.7200s0099, Bostr.19424s0283, Bostr.25993s0467, Bostr.2570s0230, Bostr.5325s0089, Bostr.7867s0122, Bostr.2983s0047, Bostr.19424s0402, Bostr.3751s0039, Bostr.20129s0473, Bostr.3359s0141, Bostr.6758s0058, Bostr.2074s0001, Bostr.23794s0584, Bostr.20903s0081, Bostr.20910s0012, Bostr.2128s0074, Bostr.10638s0001, Bostr.7867s1600, Bostr.25463s0031, Bostr.7867s1604,
Bostr.18473s0057, Bostr.18351s0230, Bostr.13129s0061, Bostr.17775s0034, Bostr.26959s0184, Bostr.0697s0054, Bostr.20129s0514, Bostr.26527s0184, Bostr.26959s0090, Bostr.26527s0293, Bostr.0697s0104, Bostr.20505s0115, Bostr.13129s0465, Bostr.18351s0032, Bostr.2199s0032, Bostr.30275s0305, Bostr.15697s0035, Bostr.26675s0100, Bostr.26833s0556, Bostr.29044s0094, Bostr.22157s0168, Bostr.23794s0749, Bostr.25463s0422, Bostr.13158s0172, Bostr.20055s0031,
Bostr.10273s0143, Bostr.20505s0181, Bostr.27895s0059, Bostr.22157s0136, Bostr.0556s0605, Bostr.13275s0001, Bostr.12659s0127, Bostr.29827s0002, Bostr.20129s0199, Bostr.13671s0391, Bostr.29514s0051, Bostr.26675s0275, Bostr.27991s0152, Bostr.3148s0068, Bostr.26675s0447, Bostr.30275s0413, Bostr.12659s0388, Bostr.7128s0498, Bostr.13671s0015, Bostr.19424s0647, Bostr.0556s0796, Bostr.10273s0068, Bostr.27895s0040, Bostr.0124s0197, Bostr.13175s0060,
Bostr.19424s0800, Bostr.25993s0136, Bostr.26833s0448, Bostr.25219s0445, Bostr.2128s0117, Bostr.15774s0219, Bostr.13671s0236, Bostr.26326s0138, Bostr.26959s0352, Bostr.19424s0936, Bostr.7365s0032, Bostr.7867s1187, Bostr.19424s0462, Bostr.7128s0349, Bostr.2902s0210, Bostr.12302s0159, Bostr.25993s0030, Bostr.25219s0426, Bostr.7867s0689, Bostr.13671s0185, Bostr.22252s0018, Bostr.30275s0176, Bostr.19424s0784, Bostr.12302s0153, Bostr.0556s0488,
Bostr.22252s0001, Bostr.7200s0105, Bostr.10040s0316, Bostr.12659s0049, Bostr.7867s0237, Bostr.19424s0510, Bostr.0697s0010, Bostr.19424s0753, Bostr.5763s0073, Bostr.23794s0047, Bostr.0556s0177, Bostr.18473s0220, Bostr.13671s0480, Bostr.0556s0232, Bostr.20903s0204, Bostr.13671s0133, Bostr.0697s0100, Bostr.23794s0286, Bostr.1040s0065, Bostr.7200s0142, Bostr.7128s0190, Bostr.8819s0181, Bostr.3640s0082, Bostr.7128s0469, Bostr.0568s0162,
Bostr.11568s0029, Bostr.26833s0136, Bostr.0597s0056, Bostr.2021s0076, Bostr.26833s0654, Bostr.25219s0452, Bostr.27991s0165, Bostr.30275s0054, Bostr.18351s0013, Bostr.6864s0057, Bostr.25542s0122, Bostr.18351s0132, Bostr.29223s0198, Bostr.29223s0176, Bostr.2570s0053, Bostr.29044s0043, Bostr.19424s1017, Bostr.2902s0080, Bostr.22252s0031, Bostr.7867s0296, Bostr.15654s0049, Bostr.0124s0115, Bostr.13129s0482, Bostr.22252s0080, Bostr.26833s0604,
Bostr.12722s0001, Bostr.7867s0912, Bostr.7867s0688, Bostr.29223s0008, Bostr.7867s1116, Bostr.29827s0190, Bostr.26675s0311, Bostr.0556s0525, Bostr.1460s0170, Bostr.19424s1040, Bostr.1460s0095, Bostr.13083s0037, Bostr.26326s0030, Bostr.13671s0462, Bostr.7867s1176, Bostr.7867s0465, Bostr.3148s0080, Bostr.22157s0025, Bostr.2570s0140, Bostr.18473s0039, Bostr.22252s0317, Bostr.26675s0220, Bostr.7867s0972, Bostr.7867s1337, Bostr.25219s0243,
Bostr.25219s0143, Bostr.0556s0145, Bostr.4824s0062, Bostr.13671s0103, Bostr.15774s0099, Bostr.2902s0041, Bostr.13404s0050, Bostr.3288s0208, Bostr.7128s0658, Bostr.12659s0251, Bostr.0124s0048, Bostr.18351s0018, Bostr.26959s0418, Bostr.13158s0239, Bostr.7867s1060, Bostr.25219s0546, Bostr.6864s0160, Bostr.19424s0270, Bostr.23794s0445, Bostr.13158s0061, Bostr.19424s0294, Bostr.6864s0012, Bostr.20129s0193, Bostr.7903s0033, Bostr.26675s0286,
Bostr.26833s0366, Bostr.12302s0106, Bostr.0556s0136, Bostr.19424s0818, Bostr.26326s0160, Bostr.15697s0147, Bostr.18351s0094, Bostr.10273s0031, Bostr.23794s0018, Bostr.1460s0113, Bostr.24399s0045, Bostr.7128s0368, Bostr.28625s0240, Bostr.0697s0092, Bostr.13129s0137, Bostr.13671s0028, Bostr.23794s0120, Bostr.19424s0517, Bostr.3877s0052, Bostr.2983s0168, Bostr.7867s1261, Bostr.3148s0152, Bostr.30275s0336, Bostr.14547s0006, Bostr.29044s0102,
Bostr.6864s0251, Bostr.27895s0148, Bostr.28625s0212, Bostr.7867s1128, Bostr.3148s0233, Bostr.28625s0228, Bostr.3148s0161, Bostr.26833s0076, Bostr.10273s0358, Bostr.13129s0401, Bostr.2392s0004, Bostr.19424s0866, Bostr.13671s0440, Bostr.8819s0037, Bostr.0568s0561, Bostr.15697s0043, Bostr.19424s0056, Bostr.19424s0153, Bostr.10273s0090, Bostr.25463s0322, Bostr.15774s0231, Bostr.7867s1309, Bostr.25993s0133, Bostr.13083s0042, Bostr.7128s0124,
Bostr.7867s0783, Bostr.19424s0256, Bostr.26675s0075, Bostr.0556s0524, Bostr.10273s0049, Bostr.26833s0960, Bostr.26833s0946, Bostr.2902s0370, Bostr.7867s1166, Bostr.22157s0145, Bostr.7903s0014, Bostr.7867s1085, Bostr.7305s0067, Bostr.13158s0346, Bostr.7867s0352, Bostr.25463s0028, Bostr.19424s0456, Bostr.18473s0324, Bostr.13671s0354, Bostr.26326s0159, Bostr.23997s0026, Bostr.0568s0101, Bostr.12302s0130, Bostr.26833s0299, Bostr.5763s0006,
Bostr.0556s0303, Bostr.22252s0331, Bostr.24513s0078, Bostr.23794s0171, Bostr.27991s0207, Bostr.11568s0033, Bostr.20129s0088, Bostr.7867s0969, Bostr.20129s0084, Bostr.6758s0019, Bostr.30275s0390, Bostr.7867s0239, Bostr.2902s0040, Bostr.27895s0117, Bostr.19424s0544, Bostr.22252s0304, Bostr.25993s0021, Bostr.26527s0249, Bostr.2570s0095, Bostr.23794s0462, Bostr.7867s1157, Bostr.25849s0023, Bostr.18473s0006, Bostr.26959s0220, Bostr.6864s0007,
Bostr.29223s0048, Bostr.13129s0062, Bostr.7128s0293, Bostr.10273s0351, Bostr.0697s0012, Bostr.12645s0009, Bostr.13129s0313, Bostr.18473s0363, Bostr.10371s0003, Bostr.10199s0069, Bostr.27991s0167, Bostr.9638s0016, Bostr.22252s0032, Bostr.19424s0081, Bostr.25993s0337, Bostr.20129s0237, Bostr.7867s0840, Bostr.3359s0004, Bostr.29505s0011, Bostr.12659s0101, Bostr.20129s0493, Bostr.7128s0141, Bostr.10199s0025, Bostr.22598s0003, Bostr.26833s0305,
Bostr.5022s0052, Bostr.10040s0195, Bostr.23794s0848, Bostr.15774s0327, Bostr.7128s0357, Bostr.4825s0023, Bostr.7867s1579, Bostr.20129s0156, Bostr.12645s0042, Bostr.13175s0090, Bostr.25542s0008, Bostr.23794s0543, Bostr.7867s1056, Bostr.25050s0001, Bostr.7867s1132, Bostr.26959s0226, Bostr.7867s1388, Bostr.29514s0021, Bostr.0568s0519, Bostr.23794s0770, Bostr.18473s0317, Bostr.19424s0236, Bostr.3359s0108, Bostr.26833s0928, Bostr.14403s0001,
Bostr.15774s0220, Bostr.27991s0141, Bostr.3288s0132, Bostr.13158s0041, Bostr.15697s0291, Bostr.7128s0506, Bostr.2902s0259, Bostr.7903s0156, Bostr.0556s0373, Bostr.7903s0124, Bostr.19424s0204, Bostr.7867s1344, Bostr.25219s0304, Bostr.27991s0069, Bostr.3640s0159, Bostr.25993s0298, Bostr.19424s0125, Bostr.1460s0171, Bostr.15654s0078, Bostr.13158s0141, Bostr.25494s0029, Bostr.24513s0168, Bostr.13129s0129, Bostr.13158s0083, Bostr.0697s0110
